Target: Slc9c2
Organism: Rattus norvegicus (translated from human by orthology)
Identifier: A0A8I6G3U6

Regulation collected from pathway and interaction resources:
- Signalling regulators without a cited paper, each acts on Slc9c2: A0A0G2K4S5, A0A8J8XB15, A0A8J8YPS9, E9PTZ9, F1LQF2, RT1-A2, RT1-CE11 [Fantom5, STRING, iTALK]